Organism: Solanum tuberosum
Source: PlantRegMap (part 3 of 3)
Method: promoter scan with the factor's binding motif, no further support

Genes with the motif in their promoter, continued:
PGSC0003DMG400029275, PGSC0003DMG400029277, PGSC0003DMG400029302, PGSC0003DMG400029308, PGSC0003DMG400029315, PGSC0003DMG400029320, PGSC0003DMG400029328, PGSC0003DMG400029334, PGSC0003DMG400029338, PGSC0003DMG400029357, PGSC0003DMG400029365, PGSC0003DMG400029374, PGSC0003DMG400029386, PGSC0003DMG400029389, PGSC0003DMG400029390, PGSC0003DMG400029396, PGSC0003DMG400029399, PGSC0003DMG400029401, PGSC0003DMG400029416, PGSC0003DMG400029417, PGSC0003DMG400029424, PGSC0003DMG400029437, PGSC0003DMG400029466, PGSC0003DMG400029467, PGSC0003DMG400029478,
PGSC0003DMG400029501, PGSC0003DMG400029512, PGSC0003DMG400029513, PGSC0003DMG400029518, PGSC0003DMG400029522, PGSC0003DMG400029546, PGSC0003DMG400029548, PGSC0003DMG400029555, PGSC0003DMG400029581, PGSC0003DMG400029586, PGSC0003DMG400029590, PGSC0003DMG400029625, PGSC0003DMG400029645, PGSC0003DMG400029652, PGSC0003DMG400029653, PGSC0003DMG400029655, PGSC0003DMG400029664, PGSC0003DMG400029675, PGSC0003DMG400029680, PGSC0003DMG400029697, PGSC0003DMG400029706, PGSC0003DMG400029719, PGSC0003DMG400029721, PGSC0003DMG400029722, PGSC0003DMG400029723,
PGSC0003DMG400029727, PGSC0003DMG400029731, PGSC0003DMG400029747, PGSC0003DMG400029748, PGSC0003DMG400029755, PGSC0003DMG400029770, PGSC0003DMG400029773, PGSC0003DMG400029774, PGSC0003DMG400029778, PGSC0003DMG400029779, PGSC0003DMG400029792, PGSC0003DMG400029800, PGSC0003DMG400029801, PGSC0003DMG400029807, PGSC0003DMG400029808, PGSC0003DMG400029817, PGSC0003DMG400029822, PGSC0003DMG400029828, PGSC0003DMG400029829, PGSC0003DMG400029834, PGSC0003DMG400029852, PGSC0003DMG400029863, PGSC0003DMG400029868, PGSC0003DMG400029898, PGSC0003DMG400029901,
PGSC0003DMG400029928, PGSC0003DMG400029934, PGSC0003DMG400029941, PGSC0003DMG400029951, PGSC0003DMG400029962, PGSC0003DMG400029963, PGSC0003DMG400029968, PGSC0003DMG400029971, PGSC0003DMG400029983, PGSC0003DMG400030023, PGSC0003DMG400030025, PGSC0003DMG400030067, PGSC0003DMG400030077, PGSC0003DMG400030078, PGSC0003DMG400030082, PGSC0003DMG400030083, PGSC0003DMG400030086, PGSC0003DMG400030102, PGSC0003DMG400030166, PGSC0003DMG400030187, PGSC0003DMG400030199, PGSC0003DMG400030209, PGSC0003DMG400030232, PGSC0003DMG400030259, PGSC0003DMG400030300,
PGSC0003DMG400030319, PGSC0003DMG400030324, PGSC0003DMG400030327, PGSC0003DMG400030334, PGSC0003DMG400030353, PGSC0003DMG400030359, PGSC0003DMG400030364, PGSC0003DMG400030373, PGSC0003DMG400030394, PGSC0003DMG400030414, PGSC0003DMG400030415, PGSC0003DMG400030421, PGSC0003DMG400030429, PGSC0003DMG400030437, PGSC0003DMG400030447, PGSC0003DMG400030456, PGSC0003DMG400030457, PGSC0003DMG400030468, PGSC0003DMG400030472, PGSC0003DMG400030485, PGSC0003DMG400030491, PGSC0003DMG400030492, PGSC0003DMG400030495, PGSC0003DMG400030505, PGSC0003DMG400030509,
PGSC0003DMG400030519, PGSC0003DMG400030521, PGSC0003DMG400030533, PGSC0003DMG400030534, PGSC0003DMG400030550, PGSC0003DMG400030552, PGSC0003DMG400030579, PGSC0003DMG400030589, PGSC0003DMG400030597, PGSC0003DMG400030603, PGSC0003DMG400030617, PGSC0003DMG400030624, PGSC0003DMG400030648, PGSC0003DMG400030656, PGSC0003DMG400030675, PGSC0003DMG400030682, PGSC0003DMG400030683, PGSC0003DMG400030691, PGSC0003DMG400030705, PGSC0003DMG400030710, PGSC0003DMG400030714, PGSC0003DMG400030723, PGSC0003DMG400030726, PGSC0003DMG400030765, PGSC0003DMG400030776,
PGSC0003DMG400030792, PGSC0003DMG400030801, PGSC0003DMG400030804, PGSC0003DMG400030808, PGSC0003DMG400030809, PGSC0003DMG400030810, PGSC0003DMG400030829, PGSC0003DMG400030834, PGSC0003DMG400030851, PGSC0003DMG400030854, PGSC0003DMG400030890, PGSC0003DMG400030898, PGSC0003DMG400030912, PGSC0003DMG400030928, PGSC0003DMG400030931, PGSC0003DMG400030946, PGSC0003DMG400030947, PGSC0003DMG400030952, PGSC0003DMG400030969, PGSC0003DMG400030975, PGSC0003DMG400030985, PGSC0003DMG400030995, PGSC0003DMG400030996, PGSC0003DMG400031000, PGSC0003DMG400031002,
PGSC0003DMG400031043, PGSC0003DMG400031053, PGSC0003DMG400031057, PGSC0003DMG400031067, PGSC0003DMG400031075, PGSC0003DMG400031087, PGSC0003DMG400031088, PGSC0003DMG400031090, PGSC0003DMG400031092, PGSC0003DMG400031098, PGSC0003DMG400031102, PGSC0003DMG400031103, PGSC0003DMG400031108, PGSC0003DMG400031109, PGSC0003DMG400031110, PGSC0003DMG400031113, PGSC0003DMG400031114, PGSC0003DMG400031121, PGSC0003DMG400031122, PGSC0003DMG400031124, PGSC0003DMG400031147, PGSC0003DMG400031156, PGSC0003DMG400031166, PGSC0003DMG400031184, PGSC0003DMG400031185,
PGSC0003DMG400031199, PGSC0003DMG400031213, PGSC0003DMG400031224, PGSC0003DMG400031232, PGSC0003DMG400031240, PGSC0003DMG400031241, PGSC0003DMG400031261, PGSC0003DMG400031262, PGSC0003DMG400031277, PGSC0003DMG400031279, PGSC0003DMG400031289, PGSC0003DMG400031290, PGSC0003DMG400031294, PGSC0003DMG400031296, PGSC0003DMG400031313, PGSC0003DMG400031317, PGSC0003DMG400031332, PGSC0003DMG400031340, PGSC0003DMG400031349, PGSC0003DMG400031461, PGSC0003DMG400031466, PGSC0003DMG400031498, PGSC0003DMG400031519, PGSC0003DMG400031522, PGSC0003DMG400031534,
PGSC0003DMG400031738, PGSC0003DMG400031749, PGSC0003DMG400031756, PGSC0003DMG400031763, PGSC0003DMG400031775, PGSC0003DMG400031783, PGSC0003DMG400031800, PGSC0003DMG400031808, PGSC0003DMG400031817, PGSC0003DMG400031825, PGSC0003DMG400031865, PGSC0003DMG400032103, PGSC0003DMG400032104, PGSC0003DMG400032108, PGSC0003DMG400032110, PGSC0003DMG400032117, PGSC0003DMG400032131, PGSC0003DMG400032132, PGSC0003DMG400032133, PGSC0003DMG400032138, PGSC0003DMG400032151, PGSC0003DMG400032164, PGSC0003DMG400032167, PGSC0003DMG400032183, PGSC0003DMG400032208,
PGSC0003DMG400032210, PGSC0003DMG400032231, PGSC0003DMG400032241, PGSC0003DMG400032242, PGSC0003DMG400032243, PGSC0003DMG400032249, PGSC0003DMG400032257, PGSC0003DMG400032264, PGSC0003DMG400032265, PGSC0003DMG400032274, PGSC0003DMG400032275, PGSC0003DMG400032493, PGSC0003DMG400032503, PGSC0003DMG400032519, PGSC0003DMG400032520, PGSC0003DMG400032537, PGSC0003DMG400032542, PGSC0003DMG400032543, PGSC0003DMG400032549, PGSC0003DMG400032553, PGSC0003DMG400032573, PGSC0003DMG400032787, PGSC0003DMG400032791, PGSC0003DMG400032801, PGSC0003DMG400032816,
PGSC0003DMG400032818, PGSC0003DMG400032824, PGSC0003DMG400033027, PGSC0003DMG400033028, PGSC0003DMG400033031, PGSC0003DMG400033038, PGSC0003DMG400033042, PGSC0003DMG400033055, PGSC0003DMG400033063, PGSC0003DMG400033067, PGSC0003DMG400033077, PGSC0003DMG400033135, PGSC0003DMG400033139, PGSC0003DMG400033584, PGSC0003DMG400033592, PGSC0003DMG400033614, PGSC0003DMG400033634, PGSC0003DMG400033646, PGSC0003DMG400033685, PGSC0003DMG400033693, PGSC0003DMG400033873, PGSC0003DMG400033877, PGSC0003DMG400033893, PGSC0003DMG400033903, PGSC0003DMG400033911,
PGSC0003DMG400034096, PGSC0003DMG400034122, PGSC0003DMG400034307, PGSC0003DMG400034313, PGSC0003DMG400034340, PGSC0003DMG400034342, PGSC0003DMG400034349, PGSC0003DMG400034386, PGSC0003DMG400034388, PGSC0003DMG400034391, PGSC0003DMG400034393, PGSC0003DMG400034395, PGSC0003DMG400034439, PGSC0003DMG400034497, PGSC0003DMG400034502, PGSC0003DMG400034507, PGSC0003DMG400034509, PGSC0003DMG400034539, PGSC0003DMG400034565, PGSC0003DMG400034600, PGSC0003DMG400034632, PGSC0003DMG400034640, PGSC0003DMG400034641, PGSC0003DMG400034670, PGSC0003DMG400034679,
PGSC0003DMG400034699, PGSC0003DMG400034724, PGSC0003DMG400034733, PGSC0003DMG400034747, PGSC0003DMG400034779, PGSC0003DMG400034844, PGSC0003DMG400034878, PGSC0003DMG400034905, PGSC0003DMG400034915, PGSC0003DMG400034939, PGSC0003DMG400034952, PGSC0003DMG400034982, PGSC0003DMG400035017, PGSC0003DMG400035052, PGSC0003DMG400035105, PGSC0003DMG400035123, PGSC0003DMG400035155, PGSC0003DMG400035173, PGSC0003DMG400035200, PGSC0003DMG400035229, PGSC0003DMG400035268, PGSC0003DMG400035274, PGSC0003DMG400035313, PGSC0003DMG400035333, PGSC0003DMG400035384,
PGSC0003DMG400035429, PGSC0003DMG400035431, PGSC0003DMG400035475, PGSC0003DMG400035480, PGSC0003DMG400035520, PGSC0003DMG400035545, PGSC0003DMG400035552, PGSC0003DMG400035556, PGSC0003DMG400035576, PGSC0003DMG400035631, PGSC0003DMG400035636, PGSC0003DMG400035685, PGSC0003DMG400035738, PGSC0003DMG400035758, PGSC0003DMG400035771, PGSC0003DMG400035772, PGSC0003DMG400035776, PGSC0003DMG400035788, PGSC0003DMG400035801, PGSC0003DMG400035824, PGSC0003DMG400035826, PGSC0003DMG400035827, PGSC0003DMG400035837, PGSC0003DMG400035883, PGSC0003DMG400035904,
PGSC0003DMG400035912, PGSC0003DMG400036032, PGSC0003DMG400036050, PGSC0003DMG400036069, PGSC0003DMG400036138, PGSC0003DMG400036141, PGSC0003DMG400036166, PGSC0003DMG400036215, PGSC0003DMG400036233, PGSC0003DMG400036243, PGSC0003DMG400036252, PGSC0003DMG400036326, PGSC0003DMG400036346, PGSC0003DMG400036353, PGSC0003DMG400036410, PGSC0003DMG400036420, PGSC0003DMG400036441, PGSC0003DMG400036476, PGSC0003DMG400036477, PGSC0003DMG400036484, PGSC0003DMG400036485, PGSC0003DMG400036499, PGSC0003DMG400036549, PGSC0003DMG400036592, PGSC0003DMG400036596,
PGSC0003DMG400036621, PGSC0003DMG400036641, PGSC0003DMG400036651, PGSC0003DMG400036719, PGSC0003DMG400036734, PGSC0003DMG400036747, PGSC0003DMG400036782, PGSC0003DMG400036828, PGSC0003DMG400036878, PGSC0003DMG400036888, PGSC0003DMG400036940, PGSC0003DMG400036944, PGSC0003DMG400036986, PGSC0003DMG400036991, PGSC0003DMG400037009, PGSC0003DMG400037026, PGSC0003DMG400037029, PGSC0003DMG400037031, PGSC0003DMG400037032, PGSC0003DMG400037041, PGSC0003DMG400037046, PGSC0003DMG400037047, PGSC0003DMG400037052, PGSC0003DMG400037060, PGSC0003DMG400037065,
PGSC0003DMG400037096, PGSC0003DMG400037127, PGSC0003DMG400037198, PGSC0003DMG400037205, PGSC0003DMG400037246, PGSC0003DMG400037247, PGSC0003DMG400037262, PGSC0003DMG400037282, PGSC0003DMG400037297, PGSC0003DMG400037348, PGSC0003DMG400037374, PGSC0003DMG400037398, PGSC0003DMG400037403, PGSC0003DMG400037435, PGSC0003DMG400037441, PGSC0003DMG400037456, PGSC0003DMG400037480, PGSC0003DMG400037485, PGSC0003DMG400037498, PGSC0003DMG400037513, PGSC0003DMG400037530, PGSC0003DMG400037540, PGSC0003DMG400037544, PGSC0003DMG400037559, PGSC0003DMG400037587,
PGSC0003DMG400037603, PGSC0003DMG400037616, PGSC0003DMG400037620, PGSC0003DMG400037626, PGSC0003DMG400037662, PGSC0003DMG400037693, PGSC0003DMG400037809, PGSC0003DMG400037825, PGSC0003DMG400037865, PGSC0003DMG400037870, PGSC0003DMG400037880, PGSC0003DMG400037906, PGSC0003DMG400037923, PGSC0003DMG400037926, PGSC0003DMG400037946, PGSC0003DMG400037968, PGSC0003DMG400037987, PGSC0003DMG400037989, PGSC0003DMG400038011, PGSC0003DMG400038063, PGSC0003DMG400038099, PGSC0003DMG400038103, PGSC0003DMG400038145, PGSC0003DMG400038195, PGSC0003DMG400038233,
PGSC0003DMG400038270, PGSC0003DMG400038276, PGSC0003DMG400038283, PGSC0003DMG400038353, PGSC0003DMG400038365, PGSC0003DMG400038379, PGSC0003DMG400038399, PGSC0003DMG400038453, PGSC0003DMG400038468, PGSC0003DMG400038510, PGSC0003DMG400038520, PGSC0003DMG400038523, PGSC0003DMG400038524, PGSC0003DMG400038644, PGSC0003DMG400038646, PGSC0003DMG400038757, PGSC0003DMG400038764, PGSC0003DMG400038790, PGSC0003DMG400038812, PGSC0003DMG400038845, PGSC0003DMG400038880, PGSC0003DMG400038889, PGSC0003DMG400038894, PGSC0003DMG400038931, PGSC0003DMG400039017,
PGSC0003DMG400039044, PGSC0003DMG400039047, PGSC0003DMG400039053, PGSC0003DMG400039077, PGSC0003DMG400039127, PGSC0003DMG400039145, PGSC0003DMG400039204, PGSC0003DMG400039250, PGSC0003DMG400039256, PGSC0003DMG400039265, PGSC0003DMG400039275, PGSC0003DMG400039326, PGSC0003DMG400039329, PGSC0003DMG400039409, PGSC0003DMG400039438, PGSC0003DMG400039452, PGSC0003DMG400039483, PGSC0003DMG400039484, PGSC0003DMG400039492, PGSC0003DMG400039500, PGSC0003DMG400039538, PGSC0003DMG400039545, PGSC0003DMG400039555, PGSC0003DMG400039576, PGSC0003DMG400039582,
PGSC0003DMG400039641, PGSC0003DMG400039666, PGSC0003DMG400039683, PGSC0003DMG400039717, PGSC0003DMG400039752, PGSC0003DMG400039774, PGSC0003DMG400039821, PGSC0003DMG400039824, PGSC0003DMG400039834, PGSC0003DMG400039835, PGSC0003DMG400039864, PGSC0003DMG400039885, PGSC0003DMG400039933, PGSC0003DMG400039935, PGSC0003DMG400039948, PGSC0003DMG400040008, PGSC0003DMG400040013, PGSC0003DMG400040025, PGSC0003DMG400040083, PGSC0003DMG400040104, PGSC0003DMG400040107, PGSC0003DMG400040120, PGSC0003DMG400040138, PGSC0003DMG400040141, PGSC0003DMG400040201,
PGSC0003DMG400040220, PGSC0003DMG400040232, PGSC0003DMG400040242, PGSC0003DMG400040294, PGSC0003DMG400040313, PGSC0003DMG400040325, PGSC0003DMG400040386, PGSC0003DMG400040390, PGSC0003DMG400040405, PGSC0003DMG400040419, PGSC0003DMG400040446, PGSC0003DMG400040452, PGSC0003DMG400040507, PGSC0003DMG400040566, PGSC0003DMG400040579, PGSC0003DMG400040593, PGSC0003DMG400040617, PGSC0003DMG400040632, PGSC0003DMG400040653, PGSC0003DMG400040678, PGSC0003DMG400040682, PGSC0003DMG400040726, PGSC0003DMG400040732, PGSC0003DMG400040780, PGSC0003DMG400040795,
PGSC0003DMG400040798, PGSC0003DMG400040812, PGSC0003DMG400040825, PGSC0003DMG400040829, PGSC0003DMG400040835, PGSC0003DMG400040837, PGSC0003DMG400040839, PGSC0003DMG400040879, PGSC0003DMG400040885, PGSC0003DMG400040928, PGSC0003DMG400040930, PGSC0003DMG400040932, PGSC0003DMG400040967, PGSC0003DMG400040986, PGSC0003DMG400040992, PGSC0003DMG400041006, PGSC0003DMG400041018, PGSC0003DMG400041045, PGSC0003DMG400041050, PGSC0003DMG400041064, PGSC0003DMG400041129, PGSC0003DMG400041149, PGSC0003DMG400041161, PGSC0003DMG400041163, PGSC0003DMG400041232,
PGSC0003DMG400041244, PGSC0003DMG400041270, PGSC0003DMG400041330, PGSC0003DMG400041346, PGSC0003DMG400041371, PGSC0003DMG400041385, PGSC0003DMG400041398, PGSC0003DMG400041407, PGSC0003DMG400041424, PGSC0003DMG400041436, PGSC0003DMG400041445, PGSC0003DMG400041450, PGSC0003DMG400041453, PGSC0003DMG400041456, PGSC0003DMG400041475, PGSC0003DMG400041481, PGSC0003DMG400041496, PGSC0003DMG400041506, PGSC0003DMG400041521, PGSC0003DMG400041542, PGSC0003DMG400041548, PGSC0003DMG400041551, PGSC0003DMG400041563, PGSC0003DMG400041587, PGSC0003DMG400041652,
PGSC0003DMG400041665, PGSC0003DMG400041705, PGSC0003DMG400041717, PGSC0003DMG400041732, PGSC0003DMG400041744, PGSC0003DMG400041754, PGSC0003DMG400041765, PGSC0003DMG400041788, PGSC0003DMG400041825, PGSC0003DMG400041890, PGSC0003DMG400041893, PGSC0003DMG400041931, PGSC0003DMG400041935, PGSC0003DMG400041941, PGSC0003DMG400041975, PGSC0003DMG400041977, PGSC0003DMG400041986, PGSC0003DMG400041996, PGSC0003DMG400042062, PGSC0003DMG400042106, PGSC0003DMG400042121, PGSC0003DMG400042128, PGSC0003DMG400042129, PGSC0003DMG400042149, PGSC0003DMG400042158,
PGSC0003DMG400042184, PGSC0003DMG400042224, PGSC0003DMG400042267, PGSC0003DMG400042291, PGSC0003DMG400042295, PGSC0003DMG400042343, PGSC0003DMG400042374, PGSC0003DMG400042424, PGSC0003DMG400042435, PGSC0003DMG400042449, PGSC0003DMG400042494, PGSC0003DMG400042524, PGSC0003DMG400042534, PGSC0003DMG400042538, PGSC0003DMG400042542, PGSC0003DMG400042551, PGSC0003DMG400042575, PGSC0003DMG400042609, PGSC0003DMG400042652, PGSC0003DMG400042661, PGSC0003DMG400042666, PGSC0003DMG400042683, PGSC0003DMG400042736, PGSC0003DMG400042754, PGSC0003DMG400042794,
PGSC0003DMG400042828, PGSC0003DMG400042837, PGSC0003DMG400042864, PGSC0003DMG400042891, PGSC0003DMG400042911, PGSC0003DMG400042913, PGSC0003DMG400042914, PGSC0003DMG400042927, PGSC0003DMG400042929, PGSC0003DMG400042969, PGSC0003DMG400043009, PGSC0003DMG400043044, PGSC0003DMG400043061, PGSC0003DMG400043085, PGSC0003DMG400043095, PGSC0003DMG400043123, PGSC0003DMG400043159, PGSC0003DMG400043171, PGSC0003DMG400043223, PGSC0003DMG400043250, PGSC0003DMG400043301, PGSC0003DMG400043365, PGSC0003DMG400043380, PGSC0003DMG400043419, PGSC0003DMG400043421,
PGSC0003DMG400043437, PGSC0003DMG400043439, PGSC0003DMG400043453, PGSC0003DMG400043460, PGSC0003DMG400043468, PGSC0003DMG400043481, PGSC0003DMG400043493, PGSC0003DMG400043494, PGSC0003DMG400043495, PGSC0003DMG400043509, PGSC0003DMG400043558, PGSC0003DMG400043565, PGSC0003DMG400043590, PGSC0003DMG400043591, PGSC0003DMG400043595, PGSC0003DMG400043599, PGSC0003DMG400043609, PGSC0003DMG400043628, PGSC0003DMG400043682, PGSC0003DMG400043689, PGSC0003DMG400043695, PGSC0003DMG400043740, PGSC0003DMG400043768, PGSC0003DMG400043780, PGSC0003DMG400043781,
PGSC0003DMG400043796, PGSC0003DMG400043810, PGSC0003DMG400043811, PGSC0003DMG400043815, PGSC0003DMG400043824, PGSC0003DMG400043837, PGSC0003DMG400043854, PGSC0003DMG400043869, PGSC0003DMG400043879, PGSC0003DMG400043881, PGSC0003DMG400043904, PGSC0003DMG400043907, PGSC0003DMG400043918, PGSC0003DMG400043926, PGSC0003DMG400043929, PGSC0003DMG400043937, PGSC0003DMG400043954, PGSC0003DMG400043955, PGSC0003DMG400043956, PGSC0003DMG400043961, PGSC0003DMG400043977, PGSC0003DMG400043995, PGSC0003DMG400044001, PGSC0003DMG400044020, PGSC0003DMG400044032,
PGSC0003DMG400044059, PGSC0003DMG400044095, PGSC0003DMG400044102, PGSC0003DMG400044126, PGSC0003DMG400044186, PGSC0003DMG400044250, PGSC0003DMG400044286, PGSC0003DMG400044291, PGSC0003DMG400044293, PGSC0003DMG400044295, PGSC0003DMG400044304, PGSC0003DMG400044314, PGSC0003DMG400044329, PGSC0003DMG400044357, PGSC0003DMG400044426, PGSC0003DMG400044432, PGSC0003DMG400044438, PGSC0003DMG400044447, PGSC0003DMG400044449, PGSC0003DMG400044466, PGSC0003DMG400044469, PGSC0003DMG400044473, PGSC0003DMG400044519, PGSC0003DMG400044537, PGSC0003DMG400044571,
PGSC0003DMG400044584, PGSC0003DMG400044603, PGSC0003DMG400044629, PGSC0003DMG400044648, PGSC0003DMG400044653, PGSC0003DMG400044686, PGSC0003DMG400044730, PGSC0003DMG400044791, PGSC0003DMG400044835, PGSC0003DMG400044839, PGSC0003DMG400044869, PGSC0003DMG400044878, PGSC0003DMG400044906, PGSC0003DMG400044925, PGSC0003DMG400044927, PGSC0003DMG400044937, PGSC0003DMG400044939, PGSC0003DMG400044958, PGSC0003DMG400044976, PGSC0003DMG400044987, PGSC0003DMG400045009, PGSC0003DMG400045020, PGSC0003DMG400045024, PGSC0003DMG400045035, PGSC0003DMG400045046,
PGSC0003DMG400045070, PGSC0003DMG400045079, PGSC0003DMG400045107, PGSC0003DMG400045171, PGSC0003DMG400045185, PGSC0003DMG400045230, PGSC0003DMG400045276, PGSC0003DMG400045290, PGSC0003DMG400045292, PGSC0003DMG400045296, PGSC0003DMG400045305, PGSC0003DMG400045320, PGSC0003DMG400045342, PGSC0003DMG400045377, PGSC0003DMG400045404, PGSC0003DMG400045407, PGSC0003DMG400045430, PGSC0003DMG400045532, PGSC0003DMG400045533, PGSC0003DMG400045572, PGSC0003DMG400045667, PGSC0003DMG400045703, PGSC0003DMG400045739, PGSC0003DMG400045749, PGSC0003DMG400045786,
PGSC0003DMG400045801, PGSC0003DMG400045842, PGSC0003DMG400045853, PGSC0003DMG400045873, PGSC0003DMG400045901, PGSC0003DMG400045902, PGSC0003DMG400045910, PGSC0003DMG400045915, PGSC0003DMG400045969, PGSC0003DMG400045985, PGSC0003DMG400046005, PGSC0003DMG400046036, PGSC0003DMG400046044, PGSC0003DMG400046050, PGSC0003DMG400046059, PGSC0003DMG400046087, PGSC0003DMG400046118, PGSC0003DMG400046127, PGSC0003DMG400046128, PGSC0003DMG400046177, PGSC0003DMG400046189, PGSC0003DMG400046193, PGSC0003DMG400046210, PGSC0003DMG400046215, PGSC0003DMG400046261,
PGSC0003DMG400046263, PGSC0003DMG400046279, PGSC0003DMG400046287, PGSC0003DMG400046313, PGSC0003DMG400046315, PGSC0003DMG400046330, PGSC0003DMG400046334, PGSC0003DMG400046348, PGSC0003DMG400046359, PGSC0003DMG400046375, PGSC0003DMG400046389, PGSC0003DMG400046413, PGSC0003DMG400046424, PGSC0003DMG400046434, PGSC0003DMG400046435, PGSC0003DMG400046440, PGSC0003DMG400046445, PGSC0003DMG400046459, PGSC0003DMG400046473, PGSC0003DMG400046497, PGSC0003DMG400046503, PGSC0003DMG400046514, PGSC0003DMG400046555, PGSC0003DMG400046575, PGSC0003DMG400046599,
PGSC0003DMG400046639, PGSC0003DMG400046672, PGSC0003DMG400046721, PGSC0003DMG400046724, PGSC0003DMG400046770, PGSC0003DMG400046771, PGSC0003DMG400046780, PGSC0003DMG400046785, PGSC0003DMG400046797, PGSC0003DMG400046817, PGSC0003DMG400046826, PGSC0003DMG400046831, PGSC0003DMG400046832, PGSC0003DMG400046846, PGSC0003DMG400046850, PGSC0003DMG400046851, PGSC0003DMG400046865, PGSC0003DMG400046897, PGSC0003DMG400046924, PGSC0003DMG400046928, PGSC0003DMG400046979, PGSC0003DMG400046986, PGSC0003DMG400046990, PGSC0003DMG400047072, PGSC0003DMG400047093,
PGSC0003DMG400047124, PGSC0003DMG400047144, PGSC0003DMG400047149, PGSC0003DMG400047171, PGSC0003DMG400047185, PGSC0003DMG400047234, PGSC0003DMG400047270, PGSC0003DMG400047285, PGSC0003DMG400047327, PGSC0003DMG400047334, PGSC0003DMG400047336, PGSC0003DMG401000018, PGSC0003DMG401000056, PGSC0003DMG401000057, PGSC0003DMG401000458, PGSC0003DMG401000497, PGSC0003DMG401000617, PGSC0003DMG401000923, PGSC0003DMG401001040, PGSC0003DMG401001132, PGSC0003DMG401001235, PGSC0003DMG401001309, PGSC0003DMG401001341, PGSC0003DMG401001383, PGSC0003DMG401001401,
PGSC0003DMG401001686, PGSC0003DMG401001731, PGSC0003DMG401001968, PGSC0003DMG401002053, PGSC0003DMG401002131, PGSC0003DMG401002538, PGSC0003DMG401002548, PGSC0003DMG401002661, PGSC0003DMG401002685, PGSC0003DMG401003184, PGSC0003DMG401003479, PGSC0003DMG401003505, PGSC0003DMG401003570, PGSC0003DMG401003705, PGSC0003DMG401004023, PGSC0003DMG401004193, PGSC0003DMG401004242, PGSC0003DMG401004292, PGSC0003DMG401004569, PGSC0003DMG401004637, PGSC0003DMG401004813, PGSC0003DMG401004840, PGSC0003DMG401005387, PGSC0003DMG401005938, PGSC0003DMG401006561,
PGSC0003DMG401006771, PGSC0003DMG401006783, PGSC0003DMG401006791, PGSC0003DMG401006809, PGSC0003DMG401006826, PGSC0003DMG401006909, PGSC0003DMG401007138, PGSC0003DMG401007392, PGSC0003DMG401007871, PGSC0003DMG401007955, PGSC0003DMG401007970, PGSC0003DMG401008054, PGSC0003DMG401008204, PGSC0003DMG401008349, PGSC0003DMG401008361, PGSC0003DMG401008783, PGSC0003DMG401008870, PGSC0003DMG401008909, PGSC0003DMG401008987, PGSC0003DMG401009023, PGSC0003DMG401009161, PGSC0003DMG401009323, PGSC0003DMG401009338, PGSC0003DMG401009415, PGSC0003DMG401009870,
PGSC0003DMG401009997, PGSC0003DMG401010047, PGSC0003DMG401010218, PGSC0003DMG401010311, PGSC0003DMG401010456, PGSC0003DMG401010657, PGSC0003DMG401010803, PGSC0003DMG401010822, PGSC0003DMG401010824, PGSC0003DMG401011204, PGSC0003DMG401011206, PGSC0003DMG401011367, PGSC0003DMG401011782, PGSC0003DMG401012173, PGSC0003DMG401012192, PGSC0003DMG401012244, PGSC0003DMG401012324, PGSC0003DMG401012338, PGSC0003DMG401012339, PGSC0003DMG401012435, PGSC0003DMG401012455, PGSC0003DMG401012477, PGSC0003DMG401012699, PGSC0003DMG401012897, PGSC0003DMG401013020,
PGSC0003DMG401013075, PGSC0003DMG401013422, PGSC0003DMG401014186, PGSC0003DMG401014197, PGSC0003DMG401014333, PGSC0003DMG401014344, PGSC0003DMG401014350, PGSC0003DMG401014396, PGSC0003DMG401014554, PGSC0003DMG401014557, PGSC0003DMG401014734, PGSC0003DMG401014852, PGSC0003DMG401014864, PGSC0003DMG401014948, PGSC0003DMG401015329, PGSC0003DMG401015455, PGSC0003DMG401015471, PGSC0003DMG401015669, PGSC0003DMG401015717, PGSC0003DMG401015876, PGSC0003DMG401016333, PGSC0003DMG401016336, PGSC0003DMG401016407, PGSC0003DMG401016557, PGSC0003DMG401016626,
PGSC0003DMG401016766, PGSC0003DMG401016926, PGSC0003DMG401017205, PGSC0003DMG401017414, PGSC0003DMG401017416, PGSC0003DMG401017626, PGSC0003DMG401017733, PGSC0003DMG401018151, PGSC0003DMG401018164, PGSC0003DMG401018450, PGSC0003DMG401018597, PGSC0003DMG401018603, PGSC0003DMG401018633, PGSC0003DMG401018664, PGSC0003DMG401018708, PGSC0003DMG401018895, PGSC0003DMG401019086, PGSC0003DMG401019352, PGSC0003DMG401019427, PGSC0003DMG401019589, PGSC0003DMG401020044, PGSC0003DMG401020076, PGSC0003DMG401020104, PGSC0003DMG401020229, PGSC0003DMG401020263,
PGSC0003DMG401020301, PGSC0003DMG401020329, PGSC0003DMG401020339, PGSC0003DMG401020585, PGSC0003DMG401020784, PGSC0003DMG401020874, PGSC0003DMG401021252, PGSC0003DMG401021662, PGSC0003DMG401021981, PGSC0003DMG401022253, PGSC0003DMG401022274, PGSC0003DMG401022401, PGSC0003DMG401022475, PGSC0003DMG401022539, PGSC0003DMG401022579, PGSC0003DMG401022631, PGSC0003DMG401022694, PGSC0003DMG401023052, PGSC0003DMG401023186, PGSC0003DMG401023336, PGSC0003DMG401023433, PGSC0003DMG401023468, PGSC0003DMG401023630, PGSC0003DMG401023679, PGSC0003DMG401023851,
PGSC0003DMG401024183, PGSC0003DMG401024331, PGSC0003DMG401024463, PGSC0003DMG401024480, PGSC0003DMG401024549, PGSC0003DMG401024654, PGSC0003DMG401024691, PGSC0003DMG401024737, PGSC0003DMG401024817, PGSC0003DMG401024850, PGSC0003DMG401024894, PGSC0003DMG401025150, PGSC0003DMG401025960, PGSC0003DMG401026197, PGSC0003DMG401026315, PGSC0003DMG401026412, PGSC0003DMG401026765, PGSC0003DMG401026906, PGSC0003DMG401026923, PGSC0003DMG401026940, PGSC0003DMG401026977, PGSC0003DMG401026981, PGSC0003DMG401026985, PGSC0003DMG401027064, PGSC0003DMG401027214,
PGSC0003DMG401027564, PGSC0003DMG401027685, PGSC0003DMG401027957, PGSC0003DMG401028313, PGSC0003DMG401028496, PGSC0003DMG401028586, PGSC0003DMG401028974, PGSC0003DMG401029142, PGSC0003DMG401029299, PGSC0003DMG401029312, PGSC0003DMG401029358, PGSC0003DMG401029469, PGSC0003DMG401029709, PGSC0003DMG401029758, PGSC0003DMG401029877, PGSC0003DMG401029927, PGSC0003DMG401030325, PGSC0003DMG401030570, PGSC0003DMG401030647, PGSC0003DMG401030816, PGSC0003DMG401031064, PGSC0003DMG401031076, PGSC0003DMG401031249, PGSC0003DMG401032194, PGSC0003DMG401034311,
PGSC0003DMG402000007, PGSC0003DMG402000198, PGSC0003DMG402000306, PGSC0003DMG402000463, PGSC0003DMG402000479, PGSC0003DMG402000497, PGSC0003DMG402000517, PGSC0003DMG402000527, PGSC0003DMG402000594, PGSC0003DMG402000764, PGSC0003DMG402000796, PGSC0003DMG402001095, PGSC0003DMG402001316, PGSC0003DMG402001531, PGSC0003DMG402001693, PGSC0003DMG402001701, PGSC0003DMG402001968, PGSC0003DMG402002131, PGSC0003DMG402002428, PGSC0003DMG402002532, PGSC0003DMG402002548, PGSC0003DMG402002794, PGSC0003DMG402002977, PGSC0003DMG402003010, PGSC0003DMG402003285,
PGSC0003DMG402003286, PGSC0003DMG402003297, PGSC0003DMG402003505, PGSC0003DMG402003830, PGSC0003DMG402003983, PGSC0003DMG402004013, PGSC0003DMG402004033, PGSC0003DMG402004066, PGSC0003DMG402004125, PGSC0003DMG402004220, PGSC0003DMG402004292, PGSC0003DMG402004611, PGSC0003DMG402004755, PGSC0003DMG402004840, PGSC0003DMG402004862, PGSC0003DMG402005053, PGSC0003DMG402005074, PGSC0003DMG402005674, PGSC0003DMG402005729, PGSC0003DMG402006074, PGSC0003DMG402006147, PGSC0003DMG402006188, PGSC0003DMG402006333, PGSC0003DMG402006465, PGSC0003DMG402006600,
PGSC0003DMG402006875, PGSC0003DMG402007428, PGSC0003DMG402007871, PGSC0003DMG402007888, PGSC0003DMG402008019, PGSC0003DMG402008272, PGSC0003DMG402008474, PGSC0003DMG402008678, PGSC0003DMG402008895, PGSC0003DMG402008903, PGSC0003DMG402009187, PGSC0003DMG402009190, PGSC0003DMG402009214, PGSC0003DMG402009270, PGSC0003DMG402009305, PGSC0003DMG402009319, PGSC0003DMG402009494, PGSC0003DMG402009709, PGSC0003DMG402009997, PGSC0003DMG402010311, PGSC0003DMG402010456, PGSC0003DMG402010558, PGSC0003DMG402010693, PGSC0003DMG402010743, PGSC0003DMG402010803,
PGSC0003DMG402010822, PGSC0003DMG402011539, PGSC0003DMG402012010, PGSC0003DMG402012500, PGSC0003DMG402013020, PGSC0003DMG402013522, PGSC0003DMG402013630, PGSC0003DMG402013919, PGSC0003DMG402014189, PGSC0003DMG402014313, PGSC0003DMG402014605, PGSC0003DMG402014923, PGSC0003DMG402015074, PGSC0003DMG402015209, PGSC0003DMG402015311, PGSC0003DMG402015329, PGSC0003DMG402015339, PGSC0003DMG402015451, PGSC0003DMG402015580, PGSC0003DMG402015682, PGSC0003DMG402015759, PGSC0003DMG402016272, PGSC0003DMG402016414, PGSC0003DMG402016434, PGSC0003DMG402016772,
PGSC0003DMG402016888, PGSC0003DMG402017416, PGSC0003DMG402017729, PGSC0003DMG402017934, PGSC0003DMG402018151, PGSC0003DMG402018159, PGSC0003DMG402018380, PGSC0003DMG402018444, PGSC0003DMG402018708, PGSC0003DMG402018777, PGSC0003DMG402018896, PGSC0003DMG402019012, PGSC0003DMG402019187, PGSC0003DMG402019252, PGSC0003DMG402019352, PGSC0003DMG402019427, PGSC0003DMG402019736, PGSC0003DMG402019860, PGSC0003DMG402019957, PGSC0003DMG402019999, PGSC0003DMG402020059, PGSC0003DMG402020132, PGSC0003DMG402020138, PGSC0003DMG402020415, PGSC0003DMG402020715,
PGSC0003DMG402021263, PGSC0003DMG402021616, PGSC0003DMG402022202, PGSC0003DMG402022350, PGSC0003DMG402022351, PGSC0003DMG402022752, PGSC0003DMG402023336, PGSC0003DMG402023446, PGSC0003DMG402023448, PGSC0003DMG402023454, PGSC0003DMG402023579, PGSC0003DMG402023630, PGSC0003DMG402023672, PGSC0003DMG402023705, PGSC0003DMG402023841, PGSC0003DMG402024074, PGSC0003DMG402024077, PGSC0003DMG402024348, PGSC0003DMG402024548, PGSC0003DMG402024581, PGSC0003DMG402024742, PGSC0003DMG402024842, PGSC0003DMG402025314, PGSC0003DMG402025508, PGSC0003DMG402025557,
PGSC0003DMG402025647, PGSC0003DMG402025742, PGSC0003DMG402026315, PGSC0003DMG402026622, PGSC0003DMG402026624, PGSC0003DMG402026974, PGSC0003DMG402026981, PGSC0003DMG402027023, PGSC0003DMG402027067, PGSC0003DMG402027085, PGSC0003DMG402027320, PGSC0003DMG402027528, PGSC0003DMG402027561, PGSC0003DMG402027811, PGSC0003DMG402028232, PGSC0003DMG402028313, PGSC0003DMG402028385, PGSC0003DMG402028522, PGSC0003DMG402028661, PGSC0003DMG402028685, PGSC0003DMG402028717, PGSC0003DMG402028788, PGSC0003DMG402028822, PGSC0003DMG402028834, PGSC0003DMG402029299,
PGSC0003DMG402029307, PGSC0003DMG402029469, PGSC0003DMG402029578, PGSC0003DMG402029739, PGSC0003DMG402029798, PGSC0003DMG402030515, PGSC0003DMG402030580, PGSC0003DMG402030595, PGSC0003DMG402030716, PGSC0003DMG402030736, PGSC0003DMG402030861, PGSC0003DMG402030921, PGSC0003DMG402031076, PGSC0003DMG402031260, PGSC0003DMG402031533, PGSC0003DMG402031759, PGSC0003DMG402032203, PGSC0003DMG402033036, PGSC0003DMG402033574, PGSC0003DMG403001521, PGSC0003DMG403003505, PGSC0003DMG403003730, PGSC0003DMG403004013, PGSC0003DMG403005999, PGSC0003DMG403009510,
PGSC0003DMG403011681, PGSC0003DMG403012981, PGSC0003DMG403013245, PGSC0003DMG403013914, PGSC0003DMG403015682, PGSC0003DMG403017241, PGSC0003DMG403019442, PGSC0003DMG403020585, PGSC0003DMG403021159, PGSC0003DMG403021297, PGSC0003DMG403022167, PGSC0003DMG403022702, PGSC0003DMG403022901, PGSC0003DMG403024767, PGSC0003DMG403025018, PGSC0003DMG403025662, PGSC0003DMG403026197, PGSC0003DMG403028512, PGSC0003DMG403028522, PGSC0003DMG403030312, PGSC0003DMG404000594, PGSC0003DMG404005966, PGSC0003DMG404006439, PGSC0003DMG404009662, PGSC0003DMG404010822,
PHA2, PMDR1, POTH15, PPS2, PPS3, PR-5/319, PTB7, SAP3, STMADS11, XEGIP4, ZEP

Regulon: PGSC0003DMG400018090 targets
